A KEGG organism pathway
Organism: Trichoplusia ni (cabbage looper) (Eukaryotes > Animals > Insects > Lepidoptera)
The steps and any description are KEGG's general ones. This genome's genes are matched to them by orthology.

## Genes
* 113503470: polyubiquitin-C [K08770]
* 113503581: polyubiquitin-A [K08770]
* RpL40 (113497311): ubiquitin-60S ribosomal protein L40 [K02927]
* 113500265: LOW QUALITY PROTEIN: ubiquitin-40S ribosomal protein S27a-like [K02977]
* 113506374: ubiquitin-40S ribosomal protein S27a [K02977]
* Uba1 (113501820): ubiquitin-like modifier-activating enzyme 1 [K03178; EC 6.2.1.45]
* Aos1 (113503216): SUMO-activating enzyme subunit 1 [K10684; EC 6.2.1.45]
* Uba2 (113497701): SUMO-activating enzyme subunit 2 [K10685; EC 6.2.1.45]
* 113500630: NEDD8-activating enzyme E1 catalytic subunit-like [K10686; EC 6.2.1.64]
* 113506420: NEDD8-activating enzyme E1 catalytic subunit-like [K10686; EC 6.2.1.64]
* Ubc6 (113499694): ubiquitin-conjugating enzyme E2-17 kDa [K10573; EC 2.3.2.23]
* vih (113494417): ubiquitin-conjugating enzyme E2 [K06688; EC 2.3.2.23]

Name of this pathway: Ubiquitin mediated proteolysis - Trichoplusia ni (cabbage looper)
KEGG pathway tnl04120
Class: Genetic Information Processing > Folding, sorting and degradation
